L-tryptophan biosynthesis in Bailinhaonella thermotolerans

Class: Amino-acid biosynthesis. Proteins placed by automatic annotation (unreviewed entries).

Sub-pathway: L-tryptophan from chorismate
Step 1 of 5: anthranilate synthase (EC 4.1.3.27). Genes: D5H75_38790 (A0A3A3ZZ21)
  chorismate + L-glutamine = anthranilate + pyruvate + L-glutamate + H(+) [RHEA:21732]
Step 2 of 5: anthranilate phosphoribosyltransferase (EC 2.4.2.18). Genes: trpD (D5H75_20555, A0A3A4AT01)
  N-(5-phospho-beta-D-ribosyl)anthranilate + diphosphate = 5-phospho-alpha-D-ribose 1-diphosphate + anthranilate [RHEA:11768]
Step 4 of 5: indole-3-glycerol-phosphate synthase (EC 4.1.1.48). Genes: trpC (D5H75_28220, A0A3A4ADL0)
  1-(2-carboxyphenylamino)-1-deoxy-D-ribulose 5-phosphate + H(+) = (1S,2R)-1-C-(indol-3-yl)glycerol 3-phosphate + CO2 + H2O [RHEA:23476]
Step 5 of 5: tryptophan synthase (EC 4.2.1.20). Genes: trpB (D5H75_28225, A0A3A4A9H9), trpA (D5H75_28230, A0A3A4AFA0), trpA (D5H75_19755, A0A3A4AVX3), trpB (D5H75_19750, A0A3A4B053)
  (1S,2R)-1-C-(indol-3-yl)glycerol 3-phosphate + L-serine = D-glyceraldehyde 3-phosphate + L-tryptophan + H2O [RHEA:10532]
